One subsystem of AGORA2 Pantoea agglomerans 190, a genome-scale metabolic model of Pantoea agglomerans 190, version 2.01: 3 reactions and 4 genes.
Reactions are grouped by the subsystem they have in other AGORA2 strains.

1. 4-oxalocrotonate tautomerase, EC 5.3.2.6
   2-Hydroxymuconate ⇌ 4-Oxalocrotonate  (cytoplasm)
   Genes: Pantoea_agglomerans_190__.RAST.CDS.1288

2. 4-carboxymuconolactone decarboxylase, EC 4.1.1.44
   2-Carboxy-2,5-dihydro-5-oxofuran-2-acetate + H+ → 5-Oxo-4,5-dihydrofuran-2-acetate + CO2  (cytoplasm)
   Genes: Pantoea_agglomerans_190__.RAST.CDS.185 or Pantoea_agglomerans_190__.RAST.CDS.1738

3. muconate cycloisomerase, EC 5.5.1.1
   cis,cis-Muconate + H+ ⇌ mucolactone  (cytoplasm)
   Genes: Pantoea_agglomerans_190__.RAST.CDS.2358

Subsystem: Benzoate degradation